One subsystem of Gut microbiome atlas model msp_0197, a genome-scale metabolic model of Megasphaera sp. BL7 & NM10 (metagenomic species pangenome msp_0197): 12 reactions.
The model file names no subsystems; reactions are grouped by the subsystem or pathway that their identifiers have in BiGG, VMH, KEGG or MetaCyc, so a group may be only a fragment of its pathway.

reaction | equation | compartment | EC | gene rule | PMID
UDPglucose 4-epimerase | UDP-glucose <-> UDP-galactose | cytosol | 5.1.3.2 | - | -
UDP-D-galactopyranose furanomutase | UDP-galactose <-> UDP-D-galacto-1,4-furanose | cytosol | 5.4.99.9 | - | -
alpha-D-Glucoside glucohydrolase | H2O + Sucrose -> D-Glucose + D-Fructose | cytosol | 3.2.1.20, 3.2.1.26, 3.2.1.48 | - | -
Raffinose fructohydrolase | H2O + Melitose -> D-Fructose + Melibiose | cytosol | 3.2.1.26 | - | -
ATP:D-tagatose-6-phosphate 1-phosphotransferase | ATP + D-Tagatose 6-phosphate -> ADP + D-Tagatose 1,6-biphosphate | cytosol | 2.7.1.11, 2.7.1.144, 2.7.1.145, 2.7.1.56 | - | -
ITP:D-Tagatose 6-phosphate 1-phosphotransferase | ITP + D-Tagatose 6-phosphate <-> IDP + D-Tagatose 1,6-biphosphate | cytosol | 2.7.1.11 | - | -
CTP:D-Tagatose 6-phosphate 1-phosphotransferase | CTP + D-Tagatose 6-phosphate -> CDP + D-Tagatose 1,6-biphosphate | cytosol | 2.7.1.11 | - | -
UTP:D-Tagatose 6-phosphate 1-phosphotransferase | UTP + D-Tagatose 6-phosphate -> UDP + D-Tagatose 1,6-biphosphate | cytosol | 2.7.1.11 | - | -
Stachyose fructohydrolase | H2O + Stachyose -> D-Fructose + Manninotriose | cytosol | 3.2.1.26 | - | -
D-Galactose:NAD+ 1-oxidoreductase | NADH + H+ + Galactose <-> NAD + Dulcose | cytosol | 1.1.1.21 | - | -
Protein-N(pai)-phosphohistidine:sugar N(pai)-phosphotransferase | H+ + Dulcose + Protein N-pros-phosphohistidine -> Galactitol 1-phosphate + Protein histidine | cytosol | 2.7.1.69 | - | -
D-Galactose:NADP+ 1-oxidoreductase | NADPH + H+ + Galactose <-> NADP + Dulcose | cytosol | 1.1.1.21 | - | -

Subsystem: Galactose metabolism